Pathway: Base excision repair - Aeromonas rivuli
KEGG pathway ariv03410
Organism: Aeromonas rivuli (Prokaryotes > Bacteria > other Gammaproteobacteria > Aeromonas)
Genes are placed on KEGG's reference pathway by orthology. The organism may not use every step.
Class: Genetic Information Processing > Replication and repair

[Genes]
- nth (KYK33_12095): endonuclease III [K10773; EC 3.2.2.-, 4.2.99.18]
- ung (KYK33_15215): uracil-DNA glycosylase [K03648; EC 3.2.2.27]
- mutY (KYK33_02930): A/G-specific adenine glycosylase [K03575; EC 3.2.2.31]
- mutM (KYK33_19425): bifunctional DNA-formamidopyrimidine glycosylase/DNA-(apurinic or apyrimidinic site) lyase [K10563; EC 3.2.2.23, 4.2.99.18]
- KYK33_05770: helix-turn-helix domain-containing protein [K13529; EC 3.2.2.21]
- KYK33_19780: DNA-3-methyladenine glycosylase I [K01246; EC 3.2.2.20]
- xthA (KYK33_06930): exodeoxyribonuclease III [K01142; EC 3.1.11.2]
- nfo (KYK33_11165): deoxyribonuclease IV [K01151; EC 3.1.21.2]
- polA (KYK33_19240): DNA polymerase I [K02335; EC 2.7.7.7]
- recJ (KYK33_15840): single-stranded-DNA-specific exonuclease RecJ [K07462; EC 3.1.-.-]
- ligA (KYK33_14620): NAD-dependent DNA ligase LigA [K01972; EC 6.5.1.2]
